Haloarcula salina MBLA0135
==========================

Carbohydrate-active enzymes of this genome, by CAZy family (locus or protein name [GenBank protein]).
Taxonomy ID: 1429914
Lineage: cellular organisms; Archaea; Methanobacteriati; Methanobacteriota; Stenosarchaea group; Halobacteria; Halobacteriales; Haloarculaceae; Haloarcula
Glycoside Hydrolases (GH) in 32 proteins; GlycosylTransferases (GT) in 41 proteins; Polysaccharide Lyases (PL) in 5 proteins; Carbohydrate-Binding Modules (CBM) in 10 proteins

GH2
  ACOZ4I_01045 (fragment) [XRI19552.1]
GH2+CBM13
  ACOZ4I_18270 [XRI21443.1]
GH3
  ACOZ4I_03780 [XRI20078.1]
  ACOZ4I_09050 [XRI17769.1]
GH3+CBM92+CBM6
  ACOZ4I_13035 [XRI18540.1]
GH5+CBM9
  ACOZ4I_13190 [XRI18569.1]
GH13
  ACOZ4I_04615 [XRI20241.1]
  ACOZ4I_07250 [XRI20747.1]
  ACOZ4I_13540 (MalA) [XRI18632.1]
  ACOZ4I_15455 [XRI18998.1]
GH15
  ACOZ4I_08595 [XRI21002.1]
  ACOZ4I_15465 [XRI19000.1]
GH15+GH15
  ACOZ4I_13535 [XRI18631.1]
GH28
  ACOZ4I_17645 [XRI21320.1]
  ACOZ4I_18250 [XRI21439.1]
GH32
  ACOZ4I_12140 [XRI18367.1]
GH39+CBM108
  ACOZ4I_13175 [XRI18567.1]
GH42
  ACOZ4I_18260 [XRI21441.1]
GH43+CBM13
  ACOZ4I_17540 [XRI21302.1]
GH51
  ACOZ4I_18480 [XRI21137.1]
  ACOZ4I_08495 [XRI20985.1]
  ACOZ4I_08525 [XRI20991.1]
GH68
  ACOZ4I_12145 [XRI18368.1]
GH77
  ACOZ4I_13515 (MalQ) [XRI18628.1]
GH88
  ACOZ4I_18305 [XRI21450.1]
GH93
  ACOZ4I_18485 [XRI21138.1]
GH97+CBM35+GH97
  ACOZ4I_00230 [XRI19393.1]
GH105
  ACOZ4I_18200 [XRI21429.1]
GH127
  ACOZ4I_13140 [XRI18561.1]
  ACOZ4I_13170 [XRI18566.1]
GH154
  ACOZ4I_18300 [XRI21449.1]
GHnc
  ACOZ4I_12455 [XRI18429.1]
GT2
  ACOZ4I_02410 [XRI19813.1]
  ACOZ4I_19050 [XRI21250.1]
  ACOZ4I_19000 [XRI21240.1]
  ACOZ4I_12430 [XRI18425.1]
  ACOZ4I_11075 [XRI18161.1]
  ACOZ4I_18940 [XRI21228.1]
  ACOZ4I_02415 (fragment) [XRI19814.1]
  ACOZ4I_08870 [XRI17734.1]
  ACOZ4I_07970 [XRI20885.1]
  ACOZ4I_07995 [XRI20890.1]
  ACOZ4I_05995 (AglG) [XRI20507.1]
  ACOZ4I_06875 (AglJ) [XRI20674.1]
  ACOZ4I_18960 (fragment) [XRI21232.1]
  ACOZ4I_12670 [XRI18470.1]
  ACOZ4I_07315 [XRI20760.1]
  ACOZ4I_02325 [XRI19796.1]
  ACOZ4I_02320 [XRI19795.1]
  ACOZ4I_05100 [XRI20336.1]
  ACOZ4I_18890 (fragment) [XRI21218.1]
GT4
  ACOZ4I_02405 [XRI19812.1]
  ACOZ4I_10350 [XRI18019.1]
  ACOZ4I_13520 [XRI21064.1]
  ACOZ4I_03760 [XRI20074.1]
  ACOZ4I_10360 [XRI18021.1]
  ACOZ4I_18935 [XRI21227.1]
  ACOZ4I_19025 [XRI21245.1]
  ACOZ4I_18965 [XRI21233.1]
  ACOZ4I_08725 [XRI17706.1]
  ACOZ4I_08750 [XRI17711.1]
  ACOZ4I_08745 [XRI17710.1]
  ACOZ4I_18955 [XRI21231.1]
  ACOZ4I_18950 [XRI21230.1]
  ACOZ4I_18975 [XRI21235.1]
  ACOZ4I_05975 [XRI20503.1]
  ACOZ4I_05990 [XRI20506.1]
  ACOZ4I_08715 [XRI17704.1]
GT11
  ACOZ4I_02355 [XRI19802.1]
GT20
  ACOZ4I_05400 [XRI20394.1]
GT66
  ACOZ4I_02470 [XRI19825.1]
  ACOZ4I_06000 [XRI20508.1]
GT75
  ACOZ4I_07345 [XRI20766.1]
PL9
  ACOZ4I_13265 [XRI18582.1]
PL12
  ACOZ4I_18970 [XRI21234.1]
PL42
  ACOZ4I_07075 [XRI20713.1]
PLnc
  ACOZ4I_02545 [XRI19838.1]
CBM6+CBM6+CBM6
  ACOZ4I_18915 [XRI21223.1]
CBM108+CBM13+PL1
  ACOZ4I_02005 (fragment) [XRI19732.1]